Organism: Glycine max
Source: PlantRegMap
Method: promoter motif matches that lie in conserved elements or pass the FunTFBS conservation filter

Targets with a functional binding site (FunTFBS) (42):
Glyma.04G088200, Glyma.04G168500, Glyma.04G189800, Glyma.04G211600, Glyma.05G056800, Glyma.08G052100, Glyma.08G122900, Glyma.08G208200, Glyma.09G069200, Glyma.09G081700, Glyma.09G191000, Glyma.09G230200, Glyma.10G028200, Glyma.10G086400, Glyma.10G268500, Glyma.12G015700, Glyma.12G029500, Glyma.12G061600, Glyma.12G223700, Glyma.13G331300, Glyma.13G369800, Glyma.14G027100, Glyma.14G180800, Glyma.14G180900, Glyma.14G208200,
Glyma.15G023900, Glyma.15G050800, Glyma.15G087800, Glyma.15G216600, Glyma.16G002500, Glyma.16G074500, Glyma.16G153300, Glyma.17G010100, Glyma.18G215500, Glyma.18G246500, Glyma.19G044100, Glyma.19G044400, Glyma.20G025500, Glyma.20G032500, Glyma.20G040400, Glyma.20G076900, Glyma.20G233400

Targets with a motif in a conserved element (194):
Glyma.06G117200, Glyma.06G175600, Glyma.18G234300, Glyma.12G059600, Glyma.08G241500, Glyma.16G104900, Glyma.10G042000, Glyma.14G111100, Glyma.06G010100, Glyma.04G134700, Glyma.11G188000, Glyma.18G190000, Glyma.20G106300, Glyma.19G158500, Glyma.13G094400, Glyma.01G150300, Glyma.19G072700, Glyma.20G182300, Glyma.07G207300, Glyma.15G094900, Glyma.11G218300, Glyma.01G148200, Glyma.05G144700, Glyma.07G014400, Glyma.15G144900,
Glyma.17G142900, Glyma.20G015300, Glyma.08G226900, Glyma.17G065800, Glyma.18G276600, Glyma.08G213300, Glyma.15G094600, Glyma.04G037500, Glyma.19G044700, Glyma.04G107600, Glyma.03G216600, Glyma.14G056000, Glyma.04G253400, Glyma.20G217300, Glyma.14G119300, Glyma.06G136600, Glyma.14G149100, Glyma.12G195400, Glyma.11G065000, Glyma.11G074600, Glyma.08G210400, Glyma.17G057300, Glyma.17G146800, Glyma.09G178200, Glyma.18G202100,
Glyma.06G084300, Glyma.06G038400, Glyma.13G217800, Glyma.04G026600, Glyma.01G152000, Glyma.04G251800, Glyma.12G072000, Glyma.03G010700, Glyma.10G220700, Glyma.16G136300, Glyma.10G026100, Glyma.03G211500, Glyma.04G183300, Glyma.13G101900, Glyma.18G203000, Glyma.18G137500, Glyma.01G046800, Glyma.09G133900, Glyma.13G258600, Glyma.17G109800, Glyma.14G103300, Glyma.13G236500, Glyma.14G004000, Glyma.09G018800, Glyma.12G029800,
Glyma.04G003500, Glyma.06G193800, Glyma.10G098500, Glyma.12G212300, Glyma.16G044400, Glyma.18G294700, Glyma.05G060600, Glyma.10G075200, Glyma.09G012900, Glyma.11G139000, Glyma.19G007500, Glyma.07G248200, Glyma.02G261700, Glyma.02G149200, Glyma.01G012300, Glyma.13G266600, Glyma.12G228500, Glyma.17G189400, Glyma.16G180600, Glyma.10G145500, Glyma.20G132400, Glyma.18G005600, Glyma.02G308900, Glyma.10G112000, Glyma.06G143300,
Glyma.17G035000, Glyma.18G095200, Glyma.03G208300, Glyma.16G209400, Glyma.02G138000, Glyma.20G144400, Glyma.17G005500, Glyma.02G107000, Glyma.16G024200, Glyma.08G148800, Glyma.04G049700, Glyma.08G165200, Glyma.16G040700, Glyma.06G107600, Glyma.19G154000, Glyma.01G060600, Glyma.12G136100, Glyma.03G026600, Glyma.10G249300, Glyma.16G101200, Glyma.20G168200, Glyma.20G109000, Glyma.13G166600, Glyma.12G090600, Glyma.20G169500,
Glyma.14G106900, Glyma.08G210500, Glyma.13G158300, Glyma.01G168900, Glyma.19G208400, Glyma.01G163000, Glyma.19G112500, Glyma.15G264200, Glyma.12G005900, Glyma.16G135600, Glyma.15G202200, Glyma.13G366400, Glyma.08G256500, Glyma.07G100400, Glyma.06G109000, Glyma.09G102200, Glyma.16G053900, Glyma.17G125500, Glyma.11G254900, Glyma.05G225500, Glyma.18G025700, Glyma.04G245900, Glyma.19G195600, Glyma.16G016500, Glyma.13G249800,
Glyma.01G208400, Glyma.13G073800, Glyma.18G117900, Glyma.03G022700, Glyma.10G098600, Glyma.15G120300, Glyma.02G168300, Glyma.19G097100, Glyma.01G022000, Glyma.07G139400, Glyma.11G031600, Glyma.10G062000, Glyma.17G128700, Glyma.17G183500, Glyma.10G224700, Glyma.13G271300, Glyma.09G146700, Glyma.10G248200, Glyma.13G253900, Glyma.11G104800, Glyma.16G078100, Glyma.08G173000, Glyma.01G085900, Glyma.08G303400, Glyma.10G280700,
Glyma.18G223600, Glyma.09G169300, Glyma.03G245900, Glyma.04G072500, Glyma.06G284800, Glyma.02G231700, Glyma.04G220600, Glyma.07G079200, Glyma.02G054900, Glyma.16G040500, Glyma.13G226100, Glyma.19G006000, Glyma.07G036900, Glyma.16G040200, Glyma.14G028600, Glyma.15G254500, Glyma.06G039200, Glyma.09G043900, Glyma.03G076700

Regulon: Glyma.17G037500 targets
